Organism: Candidatus Peregrinibacteria bacterium, genome GCA_016699145.1 (Other_Bacteria); 4 of 9 orthologous groups of one pathway present.

- SecA, Preprotein translocase subunit SecA (COG0653): IPG41_02580 (QQR55416.1, 893 aa)
- SecE, Preprotein translocase subunit SecE (COG0690): IPG41_07135 (QQR54919.1, 74 aa)
- SecY, Preprotein translocase subunit SecY (COG0201): IPG41_03165 (QQR55528.1, 426 aa)
- YidC, Membrane protein insertase Oxa1/YidC/SpoIIIJ (COG0706): IPG41_02685 (QQR55437.1, 407 aa)
Not found in this genome: SecB (COG1952), SecG (COG1314), Srp (COG0541), FtsY (COG0552), Oxa1 (COG1422)

Pathway or system: Sec pathway.
